Organism: Vreelandella zhuhanensis. Proteins placed by automatic annotation (unreviewed entries).

Member: anhydro-N-acetylmuramic acid kinase (EC 2.7.1.170). Genes: anmK (GPM19_06215, A0A7X3H1E0)
  1,6-anhydro-N-acetyl-beta-muramate + ATP + H2O = N-acetyl-D-muramate 6-phosphate + ADP + H(+) [RHEA:24952]
Member: UDP-N-acetylmuramate L-alanyl-gamma-D-glutamyl-meso-2,6-diaminoheptanedioate ligase (EC 6.3.2.45). Genes: mpl (GPM19_09170, A0A7X3H1A9)
  UDP-N-acetyl-alpha-D-muramate + L-alanyl-gamma-D-glutamyl-meso-2,6-diaminopimelate + ATP = UDP-N-acetyl-alpha-D-muramoyl-L-alanyl-gamma-D-glutamyl-meso-2,6-diaminopimelate + ADP + phosphate + H(+) [RHEA:29563]
Other members. Genes: nagZ (GPM19_00160, A0A7X3GXB8)

Pathway: peptidoglycan recycling (cell wall biogenesis) in Vreelandella zhuhanensis.
